Organism: Corynebacterium wankanglinii. Proteins placed by automatic annotation (unreviewed entries).

Sub-pathway: FAD from FMN
Step 1 of 1: FAD synthase (EC 2.7.7.2); riboflavin kinase (EC 2.7.1.26). Genes: HMA55_04340 (A0A7H0K8T7)
  FMN + ATP + H(+) = FAD + diphosphate [RHEA:17237]
  riboflavin + ATP = FMN + ADP + H(+) [RHEA:14357]

Pathway: FAD biosynthesis (cofactor biosynthesis) in Corynebacterium wankanglinii.
